One subsystem of Gut microbiome atlas model msp_1076, a genome-scale metabolic model of unclassified Bilophila (metagenomic species pangenome msp_1076): 3 reactions.
The model file names no subsystems; reactions are grouped by the subsystem or pathway that their identifiers have in BiGG, VMH, KEGG or MetaCyc, so a group may be only a fragment of its pathway.

reaction | equation | compartment | EC | gene rule | PMID
D-threo-2,4-diaminopentanoate:NADP+ oxidoreductase(phosphorylating) | H2O + NADP + 2,4-Diaminopentanoate <=> NADPH + NH3 + H+ + 2-Amino-4-oxopentanoate | cytosol | 1.2.1.12, 1.4.1.12 | - | -
D-Ornithine:2-oxoglutarate aminotransferase | D-Ornithine + 2-Oxo acid <=> H+ + 2-Oxo-5-aminovalerate + D-Amino acid | cytosol | 2.6.1.21 | - | -
D-Arginine:2-oxoglutarate aminotransferase | D-Arginine + 2-Oxo acid <=> H+ + 2-Oxo-5-guanidinopentanoate + D-Amino acid | cytosol | 2.6.1.21 | - | -

Subsystem: D-Arginine and D-ornithine metabolism